Pathway: Glycine, serine and threonine metabolism - Neobacillus cucumis
KEGG pathway ncm00260
Organism: Neobacillus cucumis (Prokaryotes > Bacteria > Bacilli > Neobacillus)
The steps and any description are KEGG's general ones. This genome's genes are matched to them by orthology.
Only part of this genome's gene assignments is listed here.
Class: Metabolism > Amino acid metabolism

[Threonine biosynthesis, aspartate => homoserine => threonine (module M00018, complete in this genome)]
(1) L-Aspartate => 4-Phospho-L-aspartate. ATP + L-Aspartate <=> ADP + 4-Phospho-L-aspartate (R00480, EC 2.7.2.4). Catalysed by aspartate kinase: dapG (QNK12_09185), QNK12_20480, QNK12_24035.
(2) 4-Phospho-L-aspartate => L-Aspartate 4-semialdehyde. L-Aspartate 4-semialdehyde + Orthophosphate + NADP+ <=> 4-Phospho-L-aspartate + NADPH + H+ (R02291, EC 1.2.1.11). Catalysed by aspartate-semialdehyde dehydrogenase: asd (QNK12_09180).
(3) L-Aspartate 4-semialdehyde <=> L-Homoserine. L-Homoserine + NAD+ <=> L-Aspartate 4-semialdehyde + NADH + H+ (R01773, EC 1.1.1.3). Catalysed by homoserine dehydrogenase: QNK12_05130, QNK12_05165, QNK12_25225, QNK12_27765. Alternatively: L-Homoserine + NADP+ <=> L-Aspartate 4-semialdehyde + NADPH + H+ (R01775, EC 1.1.1.3). Catalysed by homoserine dehydrogenase: QNK12_05130, QNK12_05165, QNK12_25225, QNK12_27765.
(4) L-Homoserine => O-Phospho-L-homoserine. ATP + L-Homoserine <=> ADP + O-Phospho-L-homoserine (R01771, EC 2.7.1.39). Catalysed by homoserine kinase: thrB (QNK12_25220).
(5) O-Phospho-L-homoserine => L-Threonine. O-Phospho-L-homoserine + H2O <=> L-Threonine + Orthophosphate (R01466, EC 4.2.3.1). Catalysed by threonine synthase: thrC (QNK12_10160).

[Serine biosynthesis, glycerate-3P => serine (module M00020, complete in this genome)]
(1) 3-Phospho-D-glycerate <=> 3-Phosphonooxypyruvate. 3-Phospho-D-glycerate + NAD+ <=> 3-Phosphonooxypyruvate + NADH + H+ (R01513, EC 1.1.1.95). Catalysed by D-3-phosphoglycerate dehydrogenase / 2-oxoglutarate reductase: QNK12_19895, QNK12_22065, QNK12_22080, serA (QNK12_25230), QNK12_30915.
(2) 3-Phosphonooxypyruvate <=> O-Phospho-L-serine. O-Phospho-L-serine + 2-Oxoglutarate <=> 3-Phosphonooxypyruvate + L-Glutamate (R04173, EC 2.6.1.52). Catalysed by phosphoserine aminotransferase: serC (QNK12_18670).
(3) O-Phospho-L-serine => L-Serine. O-Phospho-L-serine + H2O <=> L-Serine + Orthophosphate (R00582, EC 3.1.3.3). Catalysed by phosphoserine phosphatase: QNK12_18980.

[Glycine cleavage system (module M00621, complete in this genome)]
(1) Glycine + Lipoylprotein <=> [Protein]-S8-aminomethyldihydrolipoyllysine + CO2 (R03425, EC 1.4.4.2). Catalysed by glycine cleavage system P protein (glycine dehydrogenase) subunit 1: gcvPA (QNK12_22895), gcvPA (QNK12_24805), gcvPA (QNK12_25170); glycine cleavage system P protein (glycine dehydrogenase) subunit 2: gcvPB (QNK12_22890), gcvPB (QNK12_24800), gcvPB (QNK12_25165).
(2) [Protein]-S8-aminomethyldihydrolipoyllysine + Tetrahydrofolate <=> Dihydrolipoylprotein + 5,10-Methylenetetrahydrofolate + Ammonia (R04125, EC 2.1.2.10). Catalysed by glycine cleavage system T protein (aminomethyltransferase): gcvT (QNK12_22900), gcvT (QNK12_24815).
(3) Dihydrolipoylprotein => Lipoylprotein. Dihydrolipoylprotein + NAD+ <=> Lipoylprotein + NADH + H+ (R03815, EC 1.8.1.4). Catalysed by dihydrolipoyl dehydrogenase: lpdA (QNK12_08290), lpdA (QNK12_22615), lpdA (QNK12_24785).
(4) From the substrate of step 2: Glycine + Tetrahydrofolate => Ammonia + 5,10-Methylenetetrahydrofolate. Glycine + Tetrahydrofolate + NAD+ <=> 5,10-Methylenetetrahydrofolate + Ammonia + CO2 + NADH + H+ (R01221, EC 1.4.1.27). Catalysed by glycine cleavage system P protein (glycine dehydrogenase) subunit 1: gcvPA; glycine cleavage system P protein (glycine dehydrogenase) subunit 2: gcvPB; dihydrolipoyl dehydrogenase: lpdA; glycine cleavage system T protein (aminomethyltransferase): gcvT; glycine cleavage system H protein: gcvH (QNK12_24810), gcvH (QNK12_26360).

[Betaine degradation, bacteria, betaine => pyruvate (module M00975, partly present)]
(1) Betaine => N,N-Dimethylglycine. Reaction R13016.
(2) N,N-Dimethylglycine => Sarcosine. Reaction R01564 or R01565 or R13028.
(3) Sarcosine => Glycine. Sarcosine + H2O + Oxygen <=> Glycine + Formaldehyde + Hydrogen peroxide (R00610, EC 1.5.3.1). Catalysed by sarcosine oxidase: solA (QNK12_28700).
(4) Glycine <=> L-Serine. 5,10-Methylenetetrahydrofolate + Glycine + H2O <=> Tetrahydrofolate + L-Serine (R00945, EC 2.1.2.1). Catalysed by glycine hydroxymethyltransferase: QNK12_16455, glyA (QNK12_24830), glyA (QNK12_30280).
(5) L-Serine => Pyruvate. L-Serine <=> Pyruvate + Ammonia (R00220, EC 4.3.1.17, 4.3.1.19). Catalysed by L-serine dehydratase: sdaAB (QNK12_08905), sdaAA (QNK12_08910), sdaAB (QNK12_19720), sdaAA (QNK12_24820), QNK12_24825; threonine dehydratase: QNK12_02620, ilvA (QNK12_16415), eutB (QNK12_27790).

[Further reactions]
Ectoine => N(alpha)-Acetyl-L-2,4-diaminobutyrate. Ectoine + H2O <=> N(alpha)-Acetyl-L-2,4-diaminobutyrate (R09800, EC 3.5.4.44). Catalysed by ectoine hydrolase: QNK12_27755, QNK12_27785.
L-Cystathionine <=> L-Cysteine. L-Cystathionine + H2O <=> L-Cysteine + Ammonia + 2-Oxobutanoate (R01001, EC 4.4.1.1). Catalysed by cystathionine gamma-lyase / homocysteine desulfhydrase: QNK12_23485.
Betaine aldehyde => Betaine. Betaine aldehyde + NAD+ + H2O <=> Betaine + NADH + 2 H+ (R02565, EC 1.2.1.8). Catalysed by betaine-aldehyde dehydrogenase: QNK12_02880, QNK12_04490, QNK12_25260.
Betaine aldehyde => Betaine. Betaine aldehyde + NADP+ + H2O <=> Betaine + NADPH + 2 H+ (R02566, EC 1.2.1.8). Catalysed by betaine-aldehyde dehydrogenase: QNK12_02880, QNK12_04490, QNK12_25260.
5-Hydroxyectoine <=> (2S,3S)-2-Acetamido-3-hydroxy-4-aminobutyrate. 5-Hydroxyectoine + H2O <=> (2S,3S)-2-Acetamido-3-hydroxy-4-aminobutyrate (R13638, EC 3.5.4.44). Catalysed by ectoine hydrolase: QNK12_27755, QNK12_27785.
L-Threonine <=> Glycine. L-Threonine <=> Glycine + Acetaldehyde (R00751, EC 4.1.2.48). Catalysed by threonine aldolase: QNK12_12815.
Glycine <=> L-2-Amino-3-oxobutanoic acid. Acetyl-CoA + Glycine <=> CoA + L-2-Amino-3-oxobutanoic acid (R00371, EC 2.3.1.29). Catalysed by glycine C-acetyltransferase: QNK12_16890, QNK12_19740.
Aminoacetone => Methylglyoxal. Aminoacetone + H2O + Oxygen <=> Methylglyoxal + Ammonia + Hydrogen peroxide (R02529, EC 1.4.3.4). Catalysed by monoamine oxidase: QNK12_13170.
Glycine <=> L-Allothreonine. L-Allothreonine <=> Glycine + Acetaldehyde (R06171, EC 4.1.2.48). Catalysed by threonine aldolase: QNK12_12815.
L-Threonine => 2-Oxobutanoate. L-Threonine <=> 2-Oxobutanoate + Ammonia (R00996, EC 4.3.1.19). Catalysed by threonine dehydratase: QNK12_02620, ilvA, eutB.
D-Serine <=> Pyruvate. D-Serine <=> Pyruvate + Ammonia (R00221, EC 4.3.1.18). Catalysed by D-serine dehydratase: QNK12_02895, QNK12_16745.
L-Serine => Phosphatidylserine. CDP-diacylglycerol + L-Serine <=> CMP + Phosphatidylserine (R01800, EC 2.7.8.8). Catalysed by CDP-diacylglycerol---serine O-phosphatidyltransferase: pssA (QNK12_11535), pssA (QNK12_11545), pssA (QNK12_23450), pssA (QNK12_29175).
L-Serine => L-Tryptophan. L-Serine + Indoleglycerol phosphate <=> L-Tryptophan + D-Glyceraldehyde 3-phosphate + H2O (R02722, EC 4.2.1.20). Catalysed by tryptophan synthase alpha chain: trpA (QNK12_21055); tryptophan synthase beta chain: trpB (QNK12_16030), trpB (QNK12_21060).
D-Glycerate => 2-Phospho-D-glycerate. D-Glycerate + ATP <=> 2-Phospho-D-glycerate + ADP (R08572, EC 2.7.1.165). Catalysed by glycerate 2-kinase: QNK12_10645.
2-Phospho-D-glycerate <=> 3-Phospho-D-glycerate (R01518, EC 5.4.2.11, 5.4.2.12). Catalysed by 2,3-bisphosphoglycerate-dependent phosphoglycerate mutase: gpmA (QNK12_27625); 2,3-bisphosphoglycerate-independent phosphoglycerate mutase: gpmI (QNK12_26565).

[Modules complete in this genome]
Serine biosynthesis, glycerate-3P => serine (M00020)
Threonine biosynthesis, aspartate => homoserine => threonine (M00018)
Glycine cleavage system (M00621)
